# Various types of N-glycan biosynthesis - Budorcas taxicolor (takin)
KEGG pathway btax00513
Organism: Budorcas taxicolor (takin) (Eukaryotes > Animals > Mammals > Artiodactyla)
The steps and any description are KEGG's general ones. This genome's genes are matched to them by orthology.
Class: Metabolism > Glycan biosynthesis and metabolism

[Reactions]
(Glc)3 (GlcNAc)2 (Man)9 (PP-Dol)1 + Protein asparagine => Dolichyl diphosphate + (Glc)3 (GlcNAc)2 (Man)9 (Asn)1. Protein asparagine + G00008 <=> Dolichyl diphosphate + G00009 (R05976, EC 2.4.99.18). Catalysed by dolichyl-diphosphooligosaccharide---protein glycosyltransferase: STT3B (128057554), STT3A (128068479); dolichyl-diphosphooligosaccharide---protein glycosyltransferase subunit 1 (ribophorin I): 128052564, RPN1 (128063229); dolichyl-diphosphooligosaccharide---protein glycosyltransferase subunit 2 (ribophorin II): RPN2 (128058145); dolichyl-diphosphooligosaccharide---protein glycosyltransferase subunit DAD1/OST2: DAD1 (128054174); dolichyl-diphosphooligosaccharide---protein glycosyltransferase subunit DDOST/WBP1: DDOST (128043232); dolichyl-diphosphooligosaccharide---protein glycosyltransferase subunit MAGT1/TUSC3: 128044369, TUSC3 (128068240), MAGT1 (128069897); oligosaccharyltransferase complex subunit OSTC: OSTC (128049762); transmembrane protein 258: TMEM258 (128069036); dolichyl-diphosphooligosaccharide--protein glycosyltransferase subunit KCP2: KRTCAP2 (128045138).
(GlcNAc)2 (Man)9 (Asn)1 => (GlcNAc)2 (Man)8 (Asn)1. H2O + G00011 <=> D-Mannose + G10694 (R06722, EC 3.2.1.209). Catalysed by endoplasmic reticulum Man9GlcNAc2 1,2-alpha-mannosidase: MAN1B1 (128055112), 128055766.
(GlcNAc)2 (Man)8 (Asn)1 => (GlcNAc)2 (Man)5 (Asn)1. G10694 + 3 H2O <=> G00012 + 3 D-Mannose (R12479, EC 3.2.1.113). Catalysed by mannosyl-oligosaccharide alpha-1,2-mannosidase: MAN1A2 (128044923), MAN1A1 (128053318), MAN1C1 (128065162).
(GlcNAc)2 (Man)5 (Asn)1 => (GlcNAc)3 (Man)5 (Asn)1. UDP-N-acetyl-D-glucosamine + G00012 <=> UDP + G00013 (R05983, EC 2.4.1.101). Catalysed by alpha-1,3-mannosyl-glycoprotein beta-1,2-N-acetylglucosaminyltransferase: MGAT1 (128050617).
(GlcNAc)3 (Man)5 (Asn)1 => (GlcNAc)3 (Man)3 (Asn)1. G00013 + 2 H2O <=> G00014 + 2 alpha-D-Mannose (R05984, EC 3.2.1.114). Catalysed by alpha-mannosidase II: MAN2A1 (128051192), MAN2A2 (128066788).
(GlcNAc)3 (Man)3 (Asn)1 => (GlcNAc)4 (Man)3 (Asn)1. UDP-N-acetyl-D-glucosamine + G00014 <=> UDP + G00015 (R05985, EC 2.4.1.143). Catalysed by alpha-1,6-mannosyl-glycoprotein beta-1,2-N-acetylglucosaminyltransferase: MGAT2 (128053985).
(GlcNAc)4 (Man)3 (Asn)1 => Core fucose. GDP-L-fucose + G00015 <=> GDP + Core fucose (R05988, EC 2.4.1.68). Catalysed by glycoprotein 6-alpha-L-fucosyltransferase: FUT8 (128054143).
Core fucose => (Gal)2 (GlcNAc)4 (LFuc)1 (Man)3 (Asn)1. 2 UDP-D-galactose + Core fucose <=> 2 UDP + G00017 (R05989, EC 2.4.1.38). Catalysed by beta-1,4-galactosyltransferase 1: B4GALT1 (128052146); beta-1,4-galactosyltransferase 2: B4GALT2 (128044453); beta-1,4-galactosyltransferase 3: B4GALT3 (128044851).
(GlcNAc)3 (Man)3 (Asn)1 => (GlcNAc)3 (LFuc)1 (Man)3 (Asn)1. GDP-L-fucose + G00014 <=> GDP + G10770 (R09319, EC 2.4.1.68). Catalysed by glycoprotein 6-alpha-L-fucosyltransferase: FUT8.
(Gal)1 (GlcNAc)3 (LFuc)1 (Man)3 (Asn)1 => (Gal)1 (GlcNAc)2 (LFuc)1 (Man)3 (Asn)1. G13057 + H2O <=> N-Acetyl-D-glucosamine + G13058 (R09323, EC 3.2.1.52). Catalysed by hexosaminidase: HEXD (128064533).
UDP-N-acetyl-D-glucosamine + N-Acetyl-D-glucosaminyldiphosphodolichol <=> UDP + N,N'-Chitobiosyldiphosphodolichol (R05970, EC 2.4.1.141). Catalysed by beta-1,4-N-acetylglucosaminyltransferase: 128053284, ALG13 (128069912); beta-1,4-N-acetylglucosaminyltransferase: ALG14 (128045349).
GDP-D-mannose + N,N'-Chitobiosyldiphosphodolichol <=> GDP + G00003 (R05972, EC 2.4.1.142). Catalysed by beta-1,4-mannosyltransferase: ALG1 (128064491).
GDP-D-mannose + G00003 <=> GDP + G00004 (R05973, EC 2.4.1.132). Catalysed by alpha-1,3/alpha-1,6-mannosyltransferase: ALG2 (128052597).
UDP-N-acetyl-D-glucosamine + G00015 <=> UDP + G00020 (R05987, EC 2.4.1.145). Catalysed by alpha-1,3-mannosylglycoprotein beta-1,4-N-acetylglucosaminyltransferase A/B: MGAT4B (128050580), MGAT4A (128056146), MGAT4D (128062578).
G00005 + GDP-D-mannose <=> G10526 + GDP (R06127, EC 2.4.1.131). Catalysed by alpha-1,2-mannosyltransferase: ALG11 (128057748), 128067546.
G10526 + GDP-D-mannose <=> G00006 + GDP (R06128, EC 2.4.1.131). Catalysed by alpha-1,2-mannosyltransferase: ALG11, 128067546.
GDP-D-mannose + G00004 <=> GDP + G00005 (R06238, EC 2.4.1.257). Catalysed by alpha-1,3/alpha-1,6-mannosyltransferase: ALG2.
Dolichyl phosphate D-mannose + G00006 <=> Dolichyl phosphate + G10595 (R06258, EC 2.4.1.258). Catalysed by alpha-1,3-mannosyltransferase: ALG3 (128043630).
Dolichyl phosphate D-mannose + G10596 <=> Dolichyl phosphate + G10597 (R06260, EC 2.4.1.260). Catalysed by alpha-1,6-mannosyltransferase: ALG12 (128047674).
Dolichyl phosphate D-mannose + G10597 <=> Dolichyl phosphate + G00007 (R06261, EC 2.4.1.261). Catalysed by alpha-1,2-mannosyltransferase: ALG9 (128060422).

[Interactions and regulation (reference wiring, genes placed by orthology)]
MAN1B1/128055766 [MAN1B] is linked to MAN1A2/MAN1A1/MAN1C1 (relation type not given).
MAN1A2/MAN1A1/MAN1C1 is linked to MGAT1 (relation type not given).
MGAT1 is linked to MAN2A1/MAN2A2 (relation type not given).
MAN2A1/MAN2A2 is linked to MGAT2 (relation type not given).

[Other genes on the map]
ST3GAL3 (128044418): CMP-N-acetylneuraminate-beta-1,4-galactoside alpha-2,3-sialyltransferase [K00781; EC 2.4.3.6]
B4GALNT3 (128048495): beta-1,4-N-acetylgalactosaminyltransferase 3 [K09656; EC 2.4.1.244]
B4GALNT4 (128068973): LOW QUALITY PROTEIN: N-acetyl-beta-glucosaminyl-glycoprotein 4-beta-N-acetylgalactosaminyltransferase 1 [K09657; EC 2.4.1.244]
CHST8 (128063906): carbohydrate 4-sulfotransferase 8 [K09672; EC 2.8.2.-]
CHST9 (128067490): carbohydrate 4-sulfotransferase 9 [K09673; EC 2.8.2.-]
HEXA (128054092): beta-hexosaminidase subunit alpha [K12373; EC 3.2.1.52]
128066152: beta-hexosaminidase subunit beta-like [K12373; EC 3.2.1.52]
HEXB (128066245): beta-hexosaminidase subunit beta [K12373; EC 3.2.1.52]
MGAT4C (128048920): alpha-1,3-mannosyl-glycoprotein 4-beta-N-acetylglucosaminyltransferase C [K13748; EC 2.4.1.201, 2.4.1.145]

[Modules complete in this genome]
N-glycosylation by oligosaccharyltransferase (M00072)
